One subsystem of ecHumanGEM_batch (ecModels, model), a genome-scale metabolic model of Homo sapiens: 311 reactions and 7 genes (part 1 of 2).

1. HMR_2778
   L-carnitine [cytosol] + O-acetylcarnitine [endoplasmic reticulum] → L-carnitine [endoplasmic reticulum] + O-acetylcarnitine [cytosol]
   Genes: SLC22A5

2. HMR_2825
   L-carnitine [endoplasmic reticulum] + L-oleoylcarnitine [cytosol] → L-carnitine [cytosol] + L-oleoylcarnitine [endoplasmic reticulum]
   Genes: SLC22A5

3. HMR_2783
   L-carnitine [cytosol] + malonyl-carnitin [endoplasmic reticulum] → L-carnitine [endoplasmic reticulum] + malonyl-carnitin [cytosol]
   Genes: SLC25A20 or SLC25A29

4. HMR_2829
   (9E)-octadecenoylcarnitine [cytosol] + L-carnitine [endoplasmic reticulum] → (9E)-octadecenoylcarnitine [endoplasmic reticulum] + L-carnitine [cytosol]
   Genes: SLC22A5

5. (No1)
   (9E)-octadecenoylcarnitine [endoplasmic reticulum] + CoA [endoplasmic reticulum] + 7.215e-06 prot_P43155 [cytosol] → (9E)-octadecenoyl-CoA [endoplasmic reticulum] + L-carnitine [endoplasmic reticulum]
   Genes: CRAT

6. HMR_2833
   (6Z,9Z)-octadecadienoylcarnitine [cytosol] + L-carnitine [endoplasmic reticulum] → (6Z,9Z)-octadecadienoylcarnitine [endoplasmic reticulum] + L-carnitine [cytosol]
   Genes: SLC22A5

7. (No1)
   (6Z,9Z)-octadecadienoylcarnitine [endoplasmic reticulum] + CoA [endoplasmic reticulum] + 7.215e-06 prot_P43155 [cytosol] → (6Z,9Z)-octadecadienoyl-CoA [endoplasmic reticulum] + L-carnitine [endoplasmic reticulum]
   Genes: CRAT

8. HMR_2845
   (8Z,11Z)-eicosadienoylcarnitine [cytosol] + L-carnitine [endoplasmic reticulum] → (8Z,11Z)-eicosadienoylcarnitine [endoplasmic reticulum] + L-carnitine [cytosol]
   Genes: SLC22A5

9. (reversible)
   (8Z,11Z)-eicosadienoylcarnitine [endoplasmic reticulum] + L-carnitine [cytosol] → (8Z,11Z)-eicosadienoylcarnitine [cytosol] + L-carnitine [endoplasmic reticulum]
   Genes: SLC22A5

10. HMR_2847
   (5Z,8Z,11Z)-eicosatrienoylcarnitine [cytosol] + L-carnitine [endoplasmic reticulum] → (5Z,8Z,11Z)-eicosatrienoylcarnitine [endoplasmic reticulum] + L-carnitine [cytosol]
   Genes: SLC22A5

11. (reversible)
   (5Z,8Z,11Z)-eicosatrienoylcarnitine [endoplasmic reticulum] + L-carnitine [cytosol] → (5Z,8Z,11Z)-eicosatrienoylcarnitine [cytosol] + L-carnitine [endoplasmic reticulum]
   Genes: SLC22A5

12. HMR 2861
   (6Z,9Z,12Z,15Z)-octadecatetraenoylcarnitine [cytosol] + L-carnitine [endoplasmic reticulum] → (6Z,9Z,12Z,15Z)-octadecatetraenoylcarnitine [endoplasmic reticulum] + L-carnitine [cytosol]
   Genes: SLC22A5

13. (reversible)
   (6Z,9Z,12Z,15Z)-octadecatetraenoylcarnitine [endoplasmic reticulum] + L-carnitine [cytosol] → (6Z,9Z,12Z,15Z)-octadecatetraenoylcarnitine [cytosol] + L-carnitine [endoplasmic reticulum]
   Genes: SLC22A5

14. HMR_2863
   (8Z,11Z,14Z,17Z)-eicosatetraenoylcarnitine [cytosol] + L-carnitine [endoplasmic reticulum] → (8Z,11Z,14Z,17Z)-eicosatetraenoylcarnitine [endoplasmic reticulum] + L-carnitine [cytosol]
   Genes: SLC22A5

15. (reversible)
   (8Z,11Z,14Z,17Z)-eicosatetraenoylcarnitine [endoplasmic reticulum] + L-carnitine [cytosol] → (8Z,11Z,14Z,17Z)-eicosatetraenoylcarnitine [cytosol] + L-carnitine [endoplasmic reticulum]
   Genes: SLC22A5

16. HMR 2865
   (5Z,8Z,11Z,14Z,17Z)-eicosapentaenoylcarnitine [cytosol] + L-carnitine [endoplasmic reticulum] → (5Z,8Z,11Z,14Z,17Z)-eicosapentaenoylcarnitine [endoplasmic reticulum] + L-carnitine [cytosol]
   Genes: SLC22A5

17. (reversible)
   (5Z,8Z,11Z,14Z,17Z)-eicosapentaenoylcarnitine [endoplasmic reticulum] + L-carnitine [cytosol] → (5Z,8Z,11Z,14Z,17Z)-eicosapentaenoylcarnitine [cytosol] + L-carnitine [endoplasmic reticulum]
   Genes: SLC22A5

18. HMR_2867
   (7Z,10Z,13Z,16Z,19Z)-docosapentaenoylcarnitine [cytosol] + L-carnitine [endoplasmic reticulum] → (7Z,10Z,13Z,16Z,19Z)-docosapentaenoylcarnitine [endoplasmic reticulum] + L-carnitine [cytosol]
   Genes: SLC22A5

19. (reversible)
   (7Z,10Z,13Z,16Z,19Z)-docosapentaenoylcarnitine [endoplasmic reticulum] + L-carnitine [cytosol] → (7Z,10Z,13Z,16Z,19Z)-docosapentaenoylcarnitine [cytosol] + L-carnitine [endoplasmic reticulum]
   Genes: SLC22A5

20. HMR_2871
   (11Z,14Z,17Z)-eicosatrienoylcarnitine [cytosol] + L-carnitine [endoplasmic reticulum] → (11Z,14Z,17Z)-eicosatrienoylcarnitine [endoplasmic reticulum] + L-carnitine [cytosol]
   Genes: SLC22A5

21. (reversible)
   (11Z,14Z,17Z)-eicosatrienoylcarnitine [endoplasmic reticulum] + L-carnitine [cytosol] → (11Z,14Z,17Z)-eicosatrienoylcarnitine [cytosol] + L-carnitine [endoplasmic reticulum]
   Genes: SLC22A5

22. HMR_2873
   13,16,19-docosatrienoylcarnitine [cytosol] + L-carnitine [endoplasmic reticulum] → 13,16,19-docosatrienoylcarnitine [endoplasmic reticulum] + L-carnitine [cytosol]
   Genes: SLC22A5

23. (reversible)
   13,16,19-docosatrienoylcarnitine [endoplasmic reticulum] + L-carnitine [cytosol] → 13,16,19-docosatrienoylcarnitine [cytosol] + L-carnitine [endoplasmic reticulum]
   Genes: SLC22A5

24. HMR_2875
   10,13,16,19-docosatetraenoylcarnitine [cytosol] + L-carnitine [endoplasmic reticulum] → 10,13,16,19-docosatetraenoylcarnitine [endoplasmic reticulum] + L-carnitine [cytosol]
   Genes: SLC22A5

25. (reversible)
   10,13,16,19-docosatetraenoylcarnitine [endoplasmic reticulum] + L-carnitine [cytosol] → 10,13,16,19-docosatetraenoylcarnitine [cytosol] + L-carnitine [endoplasmic reticulum]
   Genes: SLC22A5

26. HMR_2878
   12,15,18,21-tetracosatetraenoylcarnitine [cytosol] + L-carnitine [endoplasmic reticulum] → 12,15,18,21-tetracosatetraenoylcarnitine [endoplasmic reticulum] + L-carnitine [cytosol]
   Genes: SLC22A5

27. (reversible)
   12,15,18,21-tetracosatetraenoylcarnitine [endoplasmic reticulum] + L-carnitine [cytosol] → 12,15,18,21-tetracosatetraenoylcarnitine [cytosol] + L-carnitine [endoplasmic reticulum]
   Genes: SLC22A5

28. HMR_2898
   (4Z,7Z,10Z,13Z,16Z)-docosapentaenoylcarnitine [cytosol] + L-carnitine [endoplasmic reticulum] → (4Z,7Z,10Z,13Z,16Z)-docosapentaenoylcarnitine [endoplasmic reticulum] + L-carnitine [cytosol]
   Genes: SLC22A5

29. (reversible)
   (4Z,7Z,10Z,13Z,16Z)-docosapentaenoylcarnitine [endoplasmic reticulum] + L-carnitine [cytosol] → (4Z,7Z,10Z,13Z,16Z)-docosapentaenoylcarnitine [cytosol] + L-carnitine [endoplasmic reticulum]
   Genes: SLC22A5

30. HMR_2902
   (13Z,16Z)-docosadienoylcarnitine [cytosol] + L-carnitine [endoplasmic reticulum] → (13Z,16Z)-docosadienoylcarnitine [endoplasmic reticulum] + L-carnitine [cytosol]
   Genes: SLC22A5

31. (reversible)
   (13Z,16Z)-docosadienoylcarnitine [endoplasmic reticulum] + L-carnitine [cytosol] → (13Z,16Z)-docosadienoylcarnitine [cytosol] + L-carnitine [endoplasmic reticulum]
   Genes: SLC22A5

32. HMR_2904
   10,13,16-docosatrienoylcarnitine [cytosol] + L-carnitine [endoplasmic reticulum] → 10,13,16-docosatrienoylcarnitine [endoplasmic reticulum] + L-carnitine [cytosol]
   Genes: SLC22A5

33. (reversible)
   10,13,16-docosatrienoylcarnitine [endoplasmic reticulum] + L-carnitine [cytosol] → 10,13,16-docosatrienoylcarnitine [cytosol] + L-carnitine [endoplasmic reticulum]
   Genes: SLC22A5

34. HMR_2913
   (15Z)-tetracosenoylcarnitine [cytosol] + L-carnitine [endoplasmic reticulum] → (15Z)-tetracosenoylcarnitine [endoplasmic reticulum] + L-carnitine [cytosol]
   Genes: SLC22A5

35. (reversible)
   (15Z)-tetracosenoylcarnitine [endoplasmic reticulum] + L-carnitine [cytosol] → (15Z)-tetracosenoylcarnitine [cytosol] + L-carnitine [endoplasmic reticulum]
   Genes: SLC22A5

36. (reversible) (arm)
   (15Z)-tetracosenoylcarnitine + CoA → pmet_HMR_2912_REV  (cytosol)
   Genes: CPT1A or CPT1C or CPT1B

37. (reversible) (No1)
   1.4172e-07 prot_P50416 + pmet_HMR_2912_REV → (15Z)-tetracosenoyl-CoA + L-carnitine  (cytosol)
   Genes: CPT1A

38. (arm)
   (15Z)-tetracosenoyl-CoA + L-carnitine → pmet_HMR_2912  (cytosol)
   Genes: CPT1A or CPT1C or CPT1B

39. (No1)
   1.4172e-07 prot_P50416 + pmet_HMR_2912 → (15Z)-tetracosenoylcarnitine + CoA  (cytosol)
   Genes: CPT1A

40. (No2)
   1.4172e-07 prot_Q8TCG5 + pmet_HMR_2912 → (15Z)-tetracosenoylcarnitine + CoA  (cytosol)
   Genes: CPT1C

41. (No3)
   1.4172e-07 prot_Q92523 + pmet_HMR_2912 → (15Z)-tetracosenoylcarnitine + CoA  (cytosol)
   Genes: CPT1B

42. HMR_2787
   dodecanoylcarnitine [endoplasmic reticulum] + L-carnitine [cytosol] → dodecanoylcarnitine [cytosol] + L-carnitine [endoplasmic reticulum]
   Genes: SLC22A5

43. (reversible)
   dodecanoylcarnitine [cytosol] + L-carnitine [endoplasmic reticulum] → dodecanoylcarnitine [endoplasmic reticulum] + L-carnitine [cytosol]
   Genes: SLC22A5

44. (No1)
   CoA [endoplasmic reticulum] + dodecanoylcarnitine [endoplasmic reticulum] + 7.215e-06 prot_P43155 [cytosol] → lauroyl-CoA [endoplasmic reticulum] + L-carnitine [endoplasmic reticulum]
   Genes: CRAT

45. (reversible) (No1)
   lauroyl-CoA [endoplasmic reticulum] + L-carnitine [endoplasmic reticulum] + 7.215e-06 prot_P43155 [cytosol] → CoA [endoplasmic reticulum] + dodecanoylcarnitine [endoplasmic reticulum]
   Genes: CRAT

46. HMR_2922
   (9Z,12Z,15Z,18Z,21Z)-tetracosapentaenoylcarnitine [cytosol] + L-carnitine [endoplasmic reticulum] → (9Z,12Z,15Z,18Z,21Z)-tetracosapentaenoylcarnitine [endoplasmic reticulum] + L-carnitine [cytosol]
   Genes: SLC22A5

47. (reversible)
   (9Z,12Z,15Z,18Z,21Z)-tetracosapentaenoylcarnitine [endoplasmic reticulum] + L-carnitine [cytosol] → (9Z,12Z,15Z,18Z,21Z)-tetracosapentaenoylcarnitine [cytosol] + L-carnitine [endoplasmic reticulum]
   Genes: SLC22A5

48. (reversible) (arm)
   (9Z,12Z,15Z,18Z,21Z)-tetracosapentaenoylcarnitine + CoA → pmet_HMR_2921_REV  (cytosol)
   Genes: CPT1A or CPT1C or CPT1B

49. (reversible) (No1)
   1.4172e-07 prot_P50416 + pmet_HMR_2921_REV → (9Z,12Z,15Z,18Z,21Z)-tetracosapentaenoyl-CoA + L-carnitine  (cytosol)
   Genes: CPT1A

50. (arm)
   (9Z,12Z,15Z,18Z,21Z)-tetracosapentaenoyl-CoA + L-carnitine → pmet_HMR_2921  (cytosol)
   Genes: CPT1A or CPT1C or CPT1B

51. (No1)
   1.4172e-07 prot_P50416 + pmet_HMR_2921 → (9Z,12Z,15Z,18Z,21Z)-tetracosapentaenoylcarnitine + CoA  (cytosol)
   Genes: CPT1A

52. (No2)
   1.4172e-07 prot_Q8TCG5 + pmet_HMR_2921 → (9Z,12Z,15Z,18Z,21Z)-tetracosapentaenoylcarnitine + CoA  (cytosol)
   Genes: CPT1C

53. (No3)
   1.4172e-07 prot_Q92523 + pmet_HMR_2921 → (9Z,12Z,15Z,18Z,21Z)-tetracosapentaenoylcarnitine + CoA  (cytosol)
   Genes: CPT1B

54. HMR_2789
   L-carnitine [cytosol] + tridecanoylcarnitine [endoplasmic reticulum] → L-carnitine [endoplasmic reticulum] + tridecanoylcarnitine [cytosol]
   Genes: SLC22A5

55. HMR_2925
   (9Z,12Z,15Z,18Z)-tetracosatetraenoylcarnitine [cytosol] + L-carnitine [endoplasmic reticulum] → (9Z,12Z,15Z,18Z)-tetracosatetraenoylcarnitine [endoplasmic reticulum] + L-carnitine [cytosol]
   Genes: SLC22A5

56. (reversible)
   (9Z,12Z,15Z,18Z)-tetracosatetraenoylcarnitine [endoplasmic reticulum] + L-carnitine [cytosol] → (9Z,12Z,15Z,18Z)-tetracosatetraenoylcarnitine [cytosol] + L-carnitine [endoplasmic reticulum]
   Genes: SLC22A5

57. (reversible) (arm)
   (9Z,12Z,15Z,18Z)-tetracosatetraenoylcarnitine + CoA → pmet_HMR_2924_REV  (cytosol)
   Genes: CPT1A or CPT1C or CPT1B

58. (reversible) (No1)
   1.4172e-07 prot_P50416 + pmet_HMR_2924_REV → (9Z,12Z,15Z,18Z)-tetracosatetraenoyl-CoA + L-carnitine  (cytosol)
   Genes: CPT1A

59. (arm)
   (9Z,12Z,15Z,18Z)-tetracosatetraenoyl-CoA + L-carnitine → pmet_HMR_2924  (cytosol)
   Genes: CPT1A or CPT1C or CPT1B

60. (No1)
   1.4172e-07 prot_P50416 + pmet_HMR_2924 → (9Z,12Z,15Z,18Z)-tetracosatetraenoylcarnitine + CoA  (cytosol)
   Genes: CPT1A

61. (No2)
   1.4172e-07 prot_Q8TCG5 + pmet_HMR_2924 → (9Z,12Z,15Z,18Z)-tetracosatetraenoylcarnitine + CoA  (cytosol)
   Genes: CPT1C

62. (No3)
   1.4172e-07 prot_Q92523 + pmet_HMR_2924 → (9Z,12Z,15Z,18Z)-tetracosatetraenoylcarnitine + CoA  (cytosol)
   Genes: CPT1B

63. HMR_2791
   L-carnitine [cytosol] + tetradecanoylcarnitine [endoplasmic reticulum] → L-carnitine [endoplasmic reticulum] + tetradecanoylcarnitine [cytosol]
   Genes: SLC22A5

64. HMR_2928
   (6Z,9Z,12Z,15Z,18Z)-tetracosapentaenoylcarnitine [cytosol] + L-carnitine [endoplasmic reticulum] → (6Z,9Z,12Z,15Z,18Z)-tetracosapentaenoylcarnitine [endoplasmic reticulum] + L-carnitine [cytosol]
   Genes: SLC22A5

65. (reversible)
   (6Z,9Z,12Z,15Z,18Z)-tetracosapentaenoylcarnitine [endoplasmic reticulum] + L-carnitine [cytosol] → (6Z,9Z,12Z,15Z,18Z)-tetracosapentaenoylcarnitine [cytosol] + L-carnitine [endoplasmic reticulum]
   Genes: SLC22A5

66. (reversible) (arm)
   (6Z,9Z,12Z,15Z,18Z)-tetracosapentaenoylcarnitine + CoA → pmet_HMR_2927_REV  (cytosol)
   Genes: CPT1A or CPT1C or CPT1B

67. (reversible) (No1)
   1.4172e-07 prot_P50416 + pmet_HMR_2927_REV → (6Z,9Z,12Z,15Z,18Z)-tetracosapentaenoyl-CoA + L-carnitine  (cytosol)
   Genes: CPT1A

68. (arm)
   (6Z,9Z,12Z,15Z,18Z)-tetracosapentaenoyl-CoA + L-carnitine → pmet_HMR_2927  (cytosol)
   Genes: CPT1A or CPT1C or CPT1B

69. (No1)
   1.4172e-07 prot_P50416 + pmet_HMR_2927 → (6Z,9Z,12Z,15Z,18Z)-tetracosapentaenoylcarnitine + CoA  (cytosol)
   Genes: CPT1A

70. (No2)
   1.4172e-07 prot_Q8TCG5 + pmet_HMR_2927 → (6Z,9Z,12Z,15Z,18Z)-tetracosapentaenoylcarnitine + CoA  (cytosol)
   Genes: CPT1C

71. (No3)
   1.4172e-07 prot_Q92523 + pmet_HMR_2927 → (6Z,9Z,12Z,15Z,18Z)-tetracosapentaenoylcarnitine + CoA  (cytosol)
   Genes: CPT1B

72. HMR_2793
   L-carnitine [cytosol] + tetradecenoylcarnitine(5) [endoplasmic reticulum] → L-carnitine [endoplasmic reticulum] + tetradecenoylcarnitine(5) [cytosol]
   Genes: SLC22A5

73. HMR_2931
   (6Z,9Z,12Z,15Z,18Z,21Z)-tetracosahexaenoylcarnitine [cytosol] + L-carnitine [endoplasmic reticulum] → (6Z,9Z,12Z,15Z,18Z,21Z)-tetracosahexaenoylcarnitine [endoplasmic reticulum] + L-carnitine [cytosol]
   Genes: SLC22A5

74. (reversible)
   (6Z,9Z,12Z,15Z,18Z,21Z)-tetracosahexaenoylcarnitine [endoplasmic reticulum] + L-carnitine [cytosol] → (6Z,9Z,12Z,15Z,18Z,21Z)-tetracosahexaenoylcarnitine [cytosol] + L-carnitine [endoplasmic reticulum]
   Genes: SLC22A5

75. (reversible) (arm)
   (6Z,9Z,12Z,15Z,18Z,21Z)-tetracosahexaenoylcarnitine + CoA → pmet_HMR_2930_REV  (cytosol)
   Genes: CPT1A or CPT1C or CPT1B

76. (reversible) (No1)
   1.4172e-07 prot_P50416 + pmet_HMR_2930_REV → (6Z,9Z,12Z,15Z,18Z,21Z)-tetracosahexaenoyl-CoA + L-carnitine  (cytosol)
   Genes: CPT1A

77. (arm)
   (6Z,9Z,12Z,15Z,18Z,21Z)-tetracosahexaenoyl-CoA + L-carnitine → pmet_HMR_2930  (cytosol)
   Genes: CPT1A or CPT1C or CPT1B

78. (No1)
   1.4172e-07 prot_P50416 + pmet_HMR_2930 → (6Z,9Z,12Z,15Z,18Z,21Z)-tetracosahexaenoylcarnitine + CoA  (cytosol)
   Genes: CPT1A

79. (No2)
   1.4172e-07 prot_Q8TCG5 + pmet_HMR_2930 → (6Z,9Z,12Z,15Z,18Z,21Z)-tetracosahexaenoylcarnitine + CoA  (cytosol)
   Genes: CPT1C

80. (No3)
   1.4172e-07 prot_Q92523 + pmet_HMR_2930 → (6Z,9Z,12Z,15Z,18Z,21Z)-tetracosahexaenoylcarnitine + CoA  (cytosol)
   Genes: CPT1B

81. HMR_2795
   L-carnitine [cytosol] + tetradecenoylcarnitine(7) [endoplasmic reticulum] → L-carnitine [endoplasmic reticulum] + tetradecenoylcarnitine(7) [cytosol]
   Genes: SLC22A5

82. (reversible)
   L-carnitine [endoplasmic reticulum] + O-acetylcarnitine [cytosol] → L-carnitine [cytosol] + O-acetylcarnitine [endoplasmic reticulum]
   Genes: SLC22A5

83. HMR_2797
   L-carnitine [cytosol] + tetradecenoylcarnitine(9) [endoplasmic reticulum] → L-carnitine [endoplasmic reticulum] + tetradecenoylcarnitine(9) [cytosol]
   Genes: SLC22A5

84. (reversible)
   L-carnitine [endoplasmic reticulum] + malonyl-carnitin [cytosol] → L-carnitine [cytosol] + malonyl-carnitin [endoplasmic reticulum]
   Genes: SLC25A20 or SLC25A29

85. HMR_2799
   L-carnitine [cytosol] + pentadecanoylcarnitine [endoplasmic reticulum] → L-carnitine [endoplasmic reticulum] + pentadecanoylcarnitine [cytosol]
   Genes: SLC22A5

86. (reversible)
   L-carnitine [endoplasmic reticulum] + tridecanoylcarnitine [cytosol] → L-carnitine [cytosol] + tridecanoylcarnitine [endoplasmic reticulum]
   Genes: SLC22A5

87. HMR_2801
   L-carnitine [cytosol] + L-palmitoylcarnitine [endoplasmic reticulum] → L-carnitine [endoplasmic reticulum] + L-palmitoylcarnitine [cytosol]
   Genes: SLC22A5

88. (reversible)
   L-carnitine [endoplasmic reticulum] + tetradecanoylcarnitine [cytosol] → L-carnitine [cytosol] + tetradecanoylcarnitine [endoplasmic reticulum]
   Genes: SLC22A5

89. HMR_2805
   hexadecenoylcarnitine(9) [endoplasmic reticulum] + L-carnitine [cytosol] → hexadecenoylcarnitine(9) [cytosol] + L-carnitine [endoplasmic reticulum]
   Genes: SLC22A5

90. (reversible)
   hexadecenoylcarnitine(9) [cytosol] + L-carnitine [endoplasmic reticulum] → hexadecenoylcarnitine(9) [endoplasmic reticulum] + L-carnitine [cytosol]
   Genes: SLC22A5

91. (reversible) (No1)
   CoA [endoplasmic reticulum] + hexadecenoylcarnitine(9) [endoplasmic reticulum] + 7.215e-06 prot_P43155 [cytosol] → 7-hexadecenoyl-CoA [endoplasmic reticulum] + L-carnitine [endoplasmic reticulum]
   Genes: CRAT

92. (No1)
   7-hexadecenoyl-CoA [endoplasmic reticulum] + L-carnitine [endoplasmic reticulum] + 7.215e-06 prot_P43155 [cytosol] → CoA [endoplasmic reticulum] + hexadecenoylcarnitine(9) [endoplasmic reticulum]
   Genes: CRAT

93. (reversible)
   L-carnitine [endoplasmic reticulum] + tetradecenoylcarnitine(5) [cytosol] → L-carnitine [cytosol] + tetradecenoylcarnitine(5) [endoplasmic reticulum]
   Genes: SLC22A5

94. HMR_2807
   L-carnitine [cytosol] + palmitoleoyl-carnitine [endoplasmic reticulum] → L-carnitine [endoplasmic reticulum] + palmitoleoyl-carnitine [cytosol]
   Genes: SLC22A5

95. (reversible)
   L-carnitine [endoplasmic reticulum] + tetradecenoylcarnitine(7) [cytosol] → L-carnitine [cytosol] + tetradecenoylcarnitine(7) [endoplasmic reticulum]
   Genes: SLC22A5

96. HMR_2811
   heptadecanoylcarnitine [endoplasmic reticulum] + L-carnitine [cytosol] → heptadecanoylcarnitine [cytosol] + L-carnitine [endoplasmic reticulum]
   Genes: SLC22A5

97. (reversible)
   heptadecanoylcarnitine [cytosol] + L-carnitine [endoplasmic reticulum] → heptadecanoylcarnitine [endoplasmic reticulum] + L-carnitine [cytosol]
   Genes: SLC22A5

98. (No1)
   CoA [endoplasmic reticulum] + heptadecanoylcarnitine [endoplasmic reticulum] + 7.215e-06 prot_P43155 [cytosol] → heptadecanoyl-CoA [endoplasmic reticulum] + L-carnitine [endoplasmic reticulum]
   Genes: CRAT

99. (reversible) (No1)
   heptadecanoyl-CoA [endoplasmic reticulum] + L-carnitine [endoplasmic reticulum] + 7.215e-06 prot_P43155 [cytosol] → CoA [endoplasmic reticulum] + heptadecanoylcarnitine [endoplasmic reticulum]
   Genes: CRAT

100. (reversible)
   L-carnitine [endoplasmic reticulum] + tetradecenoylcarnitine(9) [cytosol] → L-carnitine [cytosol] + tetradecenoylcarnitine(9) [endoplasmic reticulum]
   Genes: SLC22A5

101. HMR_2813
   heptadecenoylcarnitine(7) [endoplasmic reticulum] + L-carnitine [cytosol] → heptadecenoylcarnitine(7) [cytosol] + L-carnitine [endoplasmic reticulum]
   Genes: SLC22A5

102. (reversible)
   heptadecenoylcarnitine(7) [cytosol] + L-carnitine [endoplasmic reticulum] → heptadecenoylcarnitine(7) [endoplasmic reticulum] + L-carnitine [cytosol]
   Genes: SLC22A5

103. (reversible) (No1)
   CoA [endoplasmic reticulum] + heptadecenoylcarnitine(7) [endoplasmic reticulum] + 7.215e-06 prot_P43155 [cytosol] → (10Z)-heptadecenoyl-CoA [endoplasmic reticulum] + L-carnitine [endoplasmic reticulum]
   Genes: CRAT

104. (No1)
   (10Z)-heptadecenoyl-CoA [endoplasmic reticulum] + L-carnitine [endoplasmic reticulum] + 7.215e-06 prot_P43155 [cytosol] → CoA [endoplasmic reticulum] + heptadecenoylcarnitine(7) [endoplasmic reticulum]
   Genes: CRAT

105. (reversible)
   L-carnitine [endoplasmic reticulum] + pentadecanoylcarnitine [cytosol] → L-carnitine [cytosol] + pentadecanoylcarnitine [endoplasmic reticulum]
   Genes: SLC22A5

106. HMR_2815
   heptadecenoylcarnitine(8) [endoplasmic reticulum] + L-carnitine [cytosol] → heptadecenoylcarnitine(8) [cytosol] + L-carnitine [endoplasmic reticulum]
   Genes: SLC22A5

107. (reversible)
   heptadecenoylcarnitine(8) [cytosol] + L-carnitine [endoplasmic reticulum] → heptadecenoylcarnitine(8) [endoplasmic reticulum] + L-carnitine [cytosol]
   Genes: SLC22A5

108. (reversible) (No1)
   CoA [endoplasmic reticulum] + heptadecenoylcarnitine(8) [endoplasmic reticulum] + 7.215e-06 prot_P43155 [cytosol] → 9-heptadecenoyl-CoA [endoplasmic reticulum] + L-carnitine [endoplasmic reticulum]
   Genes: CRAT

109. (No1)
   9-heptadecenoyl-CoA [endoplasmic reticulum] + L-carnitine [endoplasmic reticulum] + 7.215e-06 prot_P43155 [cytosol] → CoA [endoplasmic reticulum] + heptadecenoylcarnitine(8) [endoplasmic reticulum]
   Genes: CRAT

110. (reversible)
   L-carnitine [endoplasmic reticulum] + L-palmitoylcarnitine [cytosol] → L-carnitine [cytosol] + L-palmitoylcarnitine [endoplasmic reticulum]
   Genes: SLC22A5

111. HMR 2817
   L-carnitine [cytosol] + stearoylcarnitine [endoplasmic reticulum] → L-carnitine [endoplasmic reticulum] + stearoylcarnitine [cytosol]
   Genes: SLC22A5

112. (reversible)
   L-carnitine [endoplasmic reticulum] + palmitoleoyl-carnitine [cytosol] → L-carnitine [cytosol] + palmitoleoyl-carnitine [endoplasmic reticulum]
   Genes: SLC22A5

113. HMR 2821
   L-carnitine [cytosol] + octadecenoylcarnitine(5) [endoplasmic reticulum] → L-carnitine [endoplasmic reticulum] + octadecenoylcarnitine(5) [cytosol]
   Genes: SLC22A5

114. (reversible)
   L-carnitine [endoplasmic reticulum] + stearoylcarnitine [cytosol] → L-carnitine [cytosol] + stearoylcarnitine [endoplasmic reticulum]
   Genes: SLC22A5

115. HMR_2823
   L-carnitine [cytosol] + octadecenoylcarnitine(7) [endoplasmic reticulum] → L-carnitine [endoplasmic reticulum] + octadecenoylcarnitine(7) [cytosol]
   Genes: SLC22A5

116. (reversible)
   L-carnitine [endoplasmic reticulum] + octadecenoylcarnitine(5) [cytosol] → L-carnitine [cytosol] + octadecenoylcarnitine(5) [endoplasmic reticulum]
   Genes: SLC22A5

117. HMR_2831
   L-carnitine [cytosol] + octadecenoylcarnitine(11) [endoplasmic reticulum] → L-carnitine [endoplasmic reticulum] + octadecenoylcarnitine(11) [cytosol]
   Genes: SLC22A5

118. (reversible)
   L-carnitine [endoplasmic reticulum] + octadecenoylcarnitine(7) [cytosol] → L-carnitine [cytosol] + octadecenoylcarnitine(7) [endoplasmic reticulum]
   Genes: SLC22A5

119. HMR_2835
   L-carnitine [cytosol] + nonadecanoylcarnitine [endoplasmic reticulum] → L-carnitine [endoplasmic reticulum] + nonadecanoylcarnitine [cytosol]
   Genes: SLC22A5

120. (reversible)
   L-carnitine [endoplasmic reticulum] + octadecenoylcarnitine(11) [cytosol] → L-carnitine [cytosol] + octadecenoylcarnitine(11) [endoplasmic reticulum]
   Genes: SLC22A5

121. HMR_2837
   eicosanoylcarnitine [endoplasmic reticulum] + L-carnitine [cytosol] → eicosanoylcarnitine [cytosol] + L-carnitine [endoplasmic reticulum]
   Genes: SLC22A5

122. (reversible)
   eicosanoylcarnitine [cytosol] + L-carnitine [endoplasmic reticulum] → eicosanoylcarnitine [endoplasmic reticulum] + L-carnitine [cytosol]
   Genes: SLC22A5

123. (No1)
   CoA [endoplasmic reticulum] + eicosanoylcarnitine [endoplasmic reticulum] + 7.215e-06 prot_P43155 [cytosol] → eicosanoyl-CoA [endoplasmic reticulum] + L-carnitine [endoplasmic reticulum]
   Genes: CRAT

124. (reversible) (No1)
   eicosanoyl-CoA [endoplasmic reticulum] + L-carnitine [endoplasmic reticulum] + 7.215e-06 prot_P43155 [cytosol] → CoA [endoplasmic reticulum] + eicosanoylcarnitine [endoplasmic reticulum]
   Genes: CRAT

125. (reversible)
   L-carnitine [endoplasmic reticulum] + nonadecanoylcarnitine [cytosol] → L-carnitine [cytosol] + nonadecanoylcarnitine [endoplasmic reticulum]
   Genes: SLC22A5

126. HMR_2839
   eicosenoylcarnitine(9) [endoplasmic reticulum] + L-carnitine [cytosol] → eicosenoylcarnitine(9) [cytosol] + L-carnitine [endoplasmic reticulum]
   Genes: SLC22A5

127. (reversible)
   eicosenoylcarnitine(9) [cytosol] + L-carnitine [endoplasmic reticulum] → eicosenoylcarnitine(9) [endoplasmic reticulum] + L-carnitine [cytosol]
   Genes: SLC22A5

128. (reversible) (No1)
   CoA [endoplasmic reticulum] + eicosenoylcarnitine(9) [endoplasmic reticulum] + 7.215e-06 prot_P43155 [cytosol] → (11Z)-eicosenoyl-CoA [endoplasmic reticulum] + L-carnitine [endoplasmic reticulum]
   Genes: CRAT

129. (No1)
   (11Z)-eicosenoyl-CoA [endoplasmic reticulum] + L-carnitine [endoplasmic reticulum] + 7.215e-06 prot_P43155 [cytosol] → CoA [endoplasmic reticulum] + eicosenoylcarnitine(9) [endoplasmic reticulum]
   Genes: CRAT

130. (reversible)
   eicosenoylcarnitine(11) [cytosol] + L-carnitine [endoplasmic reticulum] → eicosenoylcarnitine(11) [endoplasmic reticulum] + L-carnitine [cytosol]
   Genes: SLC22A5

131. HMR_2841
   eicosenoylcarnitine(11) [endoplasmic reticulum] + L-carnitine [cytosol] → eicosenoylcarnitine(11) [cytosol] + L-carnitine [endoplasmic reticulum]
   Genes: SLC22A5

132. (reversible)
   eicosenoylcarnitine(7) [cytosol] + L-carnitine [endoplasmic reticulum] → eicosenoylcarnitine(7) [endoplasmic reticulum] + L-carnitine [cytosol]
   Genes: SLC22A5

133. HMR_2843
   eicosenoylcarnitine(7) [endoplasmic reticulum] + L-carnitine [cytosol] → eicosenoylcarnitine(7) [cytosol] + L-carnitine [endoplasmic reticulum]
   Genes: SLC22A5

134. (reversible)
   heneicosanoylcarnitine [cytosol] + L-carnitine [endoplasmic reticulum] → heneicosanoylcarnitine [endoplasmic reticulum] + L-carnitine [cytosol]
   Genes: SLC22A5

135. HMR_2849
   heneicosanoylcarnitine [endoplasmic reticulum] + L-carnitine [cytosol] → heneicosanoylcarnitine [cytosol] + L-carnitine [endoplasmic reticulum]
   Genes: SLC22A5

136. (reversible)
   docosanoylcarnitine [cytosol] + L-carnitine [endoplasmic reticulum] → docosanoylcarnitine [endoplasmic reticulum] + L-carnitine [cytosol]
   Genes: SLC22A5

137. HMR 2851
   docosanoylcarnitine [endoplasmic reticulum] + L-carnitine [cytosol] → docosanoylcarnitine [cytosol] + L-carnitine [endoplasmic reticulum]
   Genes: SLC22A5

138. (reversible)
   docosenoylcarnitine [cytosol] + L-carnitine [endoplasmic reticulum] → docosenoylcarnitine [endoplasmic reticulum] + L-carnitine [cytosol]
   Genes: SLC22A5

139. HMR_2853
   docosenoylcarnitine [endoplasmic reticulum] + L-carnitine [cytosol] → docosenoylcarnitine [cytosol] + L-carnitine [endoplasmic reticulum]
   Genes: SLC22A5

140. (reversible)
   docosenoylcarnitine(11) [cytosol] + L-carnitine [endoplasmic reticulum] → docosenoylcarnitine(11) [endoplasmic reticulum] + L-carnitine [cytosol]
   Genes: SLC22A5

141. HMR_2855
   docosenoylcarnitine(11) [endoplasmic reticulum] + L-carnitine [cytosol] → docosenoylcarnitine(11) [cytosol] + L-carnitine [endoplasmic reticulum]
   Genes: SLC22A5

142. (reversible)
   L-carnitine [endoplasmic reticulum] + octadecatrienoylcarnitine [cytosol] → L-carnitine [cytosol] + octadecatrienoylcarnitine [endoplasmic reticulum]
   Genes: SLC22A5

143. HMR 2857
   L-carnitine [cytosol] + octadecatrienoylcarnitine [endoplasmic reticulum] → L-carnitine [endoplasmic reticulum] + octadecatrienoylcarnitine [cytosol]
   Genes: SLC22A5

144. (reversible)
   docosahexaenoylcarnitine [cytosol] + L-carnitine [endoplasmic reticulum] → docosahexaenoylcarnitine [endoplasmic reticulum] + L-carnitine [cytosol]
   Genes: SLC22A5

145. HMR_2869
   docosahexaenoylcarnitine [endoplasmic reticulum] + L-carnitine [cytosol] → docosahexaenoylcarnitine [cytosol] + L-carnitine [endoplasmic reticulum]
   Genes: SLC22A5

146. (reversible)
   L-carnitine [endoplasmic reticulum] + linoleic-carnitine [cytosol] → L-carnitine [cytosol] + linoleic-carnitine [endoplasmic reticulum]
   Genes: SLC22A5

147. HMR_2880
   L-carnitine [cytosol] + linoleic-carnitine [endoplasmic reticulum] → L-carnitine [endoplasmic reticulum] + linoleic-carnitine [cytosol]
   Genes: SLC22A5

148. (reversible)
   gamma-linolenoylcarnitine [cytosol] + L-carnitine [endoplasmic reticulum] → gamma-linolenoylcarnitine [endoplasmic reticulum] + L-carnitine [cytosol]
   Genes: SLC22A5

149. HMR 2884
   gamma-linolenoylcarnitine [endoplasmic reticulum] + L-carnitine [cytosol] → gamma-linolenoylcarnitine [cytosol] + L-carnitine [endoplasmic reticulum]
   Genes: SLC22A5

150. (reversible)
   eicosatrienoylcarnitine [cytosol] + L-carnitine [endoplasmic reticulum] → eicosatrienoylcarnitine [endoplasmic reticulum] + L-carnitine [cytosol]
   Genes: SLC22A5

151. HMR 2888
   eicosatrienoylcarnitine [endoplasmic reticulum] + L-carnitine [cytosol] → eicosatrienoylcarnitine [cytosol] + L-carnitine [endoplasmic reticulum]
   Genes: SLC22A5

152. (reversible)
   arachidonyl-carnitine [cytosol] + L-carnitine [endoplasmic reticulum] → arachidonyl-carnitine [endoplasmic reticulum] + L-carnitine [cytosol]
   Genes: SLC22A5

153. HMR_2892
   arachidonyl-carnitine [endoplasmic reticulum] + L-carnitine [cytosol] → arachidonyl-carnitine [cytosol] + L-carnitine [endoplasmic reticulum]
   Genes: SLC22A5

154. (reversible)
   L-carnitine [endoplasmic reticulum] + ocosatetraenoylcarnitine [cytosol] → L-carnitine [cytosol] + ocosatetraenoylcarnitine [endoplasmic reticulum]
   Genes: SLC22A5

155. HMR_2896
   L-carnitine [cytosol] + ocosatetraenoylcarnitine [endoplasmic reticulum] → L-carnitine [endoplasmic reticulum] + ocosatetraenoylcarnitine [cytosol]
   Genes: SLC22A5

156. (reversible)
   eicosadienoylcarnitine [cytosol] + L-carnitine [endoplasmic reticulum] → eicosadienoylcarnitine [endoplasmic reticulum] + L-carnitine [cytosol]
   Genes: SLC22A5

157. HMR_2900
   eicosadienoylcarnitine [endoplasmic reticulum] + L-carnitine [cytosol] → eicosadienoylcarnitine [cytosol] + L-carnitine [endoplasmic reticulum]
   Genes: SLC22A5

158. (reversible)
   L-carnitine [endoplasmic reticulum] + tricosanoylcarnitine [cytosol] → L-carnitine [cytosol] + tricosanoylcarnitine [endoplasmic reticulum]
   Genes: SLC22A5

159. HMR_2907
   L-carnitine [cytosol] + tricosanoylcarnitine [endoplasmic reticulum] → L-carnitine [endoplasmic reticulum] + tricosanoylcarnitine [cytosol]
   Genes: SLC22A5

160. (reversible)
   L-carnitine [endoplasmic reticulum] + tetracosanoylcarnitine [cytosol] → L-carnitine [cytosol] + tetracosanoylcarnitine [endoplasmic reticulum]
   Genes: SLC22A5

161. HMR_2910
   L-carnitine [cytosol] + tetracosanoylcarnitine [endoplasmic reticulum] → L-carnitine [endoplasmic reticulum] + tetracosanoylcarnitine [cytosol]
   Genes: SLC22A5

162. (reversible)
   hexacosanoylcarnitine [cytosol] + L-carnitine [endoplasmic reticulum] → hexacosanoylcarnitine [endoplasmic reticulum] + L-carnitine [cytosol]
   Genes: SLC22A5

163. HMR_2916
   hexacosanoylcarnitine [endoplasmic reticulum] + L-carnitine [cytosol] → hexacosanoylcarnitine [cytosol] + L-carnitine [endoplasmic reticulum]
   Genes: SLC22A5

164. (arm)
   CoA + hexacosanoylcarnitine → pmet_HMR_2915  (cytosol)
   Genes: CPT1A or CPT1C or CPT1B

165. (No1)
   1.4172e-07 prot_P50416 + pmet_HMR_2915 → hexacosanoyl-CoA + L-carnitine  (cytosol)
   Genes: CPT1A

166. (reversible) (arm)
   hexacosanoyl-CoA + L-carnitine → pmet_HMR_2915_REV  (cytosol)
   Genes: CPT1A or CPT1C or CPT1B

Subsystem: Carnitine shuttle (endoplasmic reticular)